FAD biosynthesis in Baekduia soli

Class: Cofactor biosynthesis. Proteins placed by automatic annotation (unreviewed entries).

Sub-pathway: FAD from FMN
Step 1 of 1: FAD synthase (EC 2.7.7.2); riboflavin kinase (EC 2.7.1.26). Genes: FSW04_16025 (A0A5B8U7E6)
  FMN + ATP + H(+) = FAD + diphosphate [RHEA:17237]
  riboflavin + ATP = FMN + ADP + H(+) [RHEA:14357]
